KDO(2)-lipid A biosynthesis in Caballeronia zhejiangensis

Class: Glycolipid biosynthesis. Proteins placed by automatic annotation (unreviewed entries).

Other members. Genes: acpP (BG60_22335, A0A656QFS6)
